Pathway: Fatty acid biosynthesis - Candidatus Rhabdochlamydia oedothoracis
KEGG pathway rhaw00061
Organism: Candidatus Rhabdochlamydia oedothoracis (Prokaryotes > Bacteria > Chlamydiota > Rhabdochlamydia)
The steps and any description are KEGG's general ones. This genome's genes are matched to them by orthology.
Class: Metabolism > Lipid metabolism

Fatty acid biosynthesis, elongation (module M00083, complete in this genome)
1. Acetyl-[acyl-carrier protein] + Malonyl-[acyl-carrier protein] => Acetoacetyl-[acp]. Acetyl-[acyl-carrier protein] + Malonyl-[acyl-carrier protein] <=> Acetoacetyl-[acp] + CO2 + Acyl-carrier protein (R04355, EC 2.3.1.179). Catalysed by 3-oxoacyl-[acyl-carrier-protein] synthase II: RHABOEDO_001390.
2. Acetoacetyl-[acp] <=> (3R)-3-Hydroxybutanoyl-[acyl-carrier protein]. (3R)-3-Hydroxybutanoyl-[acyl-carrier protein] + NADP+ <=> Acetoacetyl-[acp] + NADPH + H+ (R04533, EC 1.1.1.100). Catalysed by 3-oxoacyl-[acyl-carrier protein] reductase: RHABOEDO_000767.
3. (3R)-3-Hydroxybutanoyl-[acyl-carrier protein] <=> But-2-enoyl-[acyl-carrier protein]. (3R)-3-Hydroxybutanoyl-[acyl-carrier protein] <=> But-2-enoyl-[acyl-carrier protein] + H2O (R04428, EC 4.2.1.59). Catalysed by 3-hydroxyacyl-[acyl-carrier-protein] dehydratase: RHABOEDO_000412.
4. But-2-enoyl-[acyl-carrier protein] <=> Butyryl-[acp]. Butyryl-[acp] + NAD+ <=> But-2-enoyl-[acyl-carrier protein] + NADH + H+ (R04429, EC 1.3.1.9). Catalysed by enoyl-[acyl-carrier protein] reductase I: RHABOEDO_000922. Alternatively: Butyryl-[acp] + NADP+ <=> But-2-enoyl-[acyl-carrier protein] + NADPH + H+ (R04430, EC 1.3.1.10). Catalysed by enoyl-[acyl-carrier protein] reductase I: RHABOEDO_000922.
5. Butyryl-[acp] + Malonyl-[acyl-carrier protein] => 3-Oxohexanoyl-[acp]. Butyryl-[acp] + Malonyl-[acyl-carrier protein] <=> 3-Oxohexanoyl-[acp] + CO2 + Acyl-carrier protein (R04952, EC 2.3.1.179). Catalysed by 3-oxoacyl-[acyl-carrier-protein] synthase II: RHABOEDO_001390.
6. 3-Oxohexanoyl-[acp] <=> (3R)-3-Hydroxyhexanoyl-[acyl-carrier protein]. (3R)-3-Hydroxyhexanoyl-[acyl-carrier protein] + NADP+ <=> 3-Oxohexanoyl-[acp] + NADPH + H+ (R04953, EC 1.1.1.100). Catalysed by 3-oxoacyl-[acyl-carrier protein] reductase: RHABOEDO_000767.
7. (3R)-3-Hydroxyhexanoyl-[acyl-carrier protein] <=> trans-Hex-2-enoyl-[acp]. (3R)-3-Hydroxyhexanoyl-[acyl-carrier protein] <=> trans-Hex-2-enoyl-[acp] + H2O (R04954, EC 4.2.1.59). Catalysed by 3-hydroxyacyl-[acyl-carrier-protein] dehydratase: RHABOEDO_000412.
8. trans-Hex-2-enoyl-[acp] <=> Hexanoyl-[acp]. Hexanoyl-[acp] + NAD+ <=> trans-Hex-2-enoyl-[acp] + NADH + H+ (R04955, EC 1.3.1.9). Catalysed by enoyl-[acyl-carrier protein] reductase I: RHABOEDO_000922. Alternatively: Hexanoyl-[acp] + NADP+ <=> trans-Hex-2-enoyl-[acp] + NADPH + H+ (R04956, EC 1.3.1.10). Catalysed by enoyl-[acyl-carrier protein] reductase I: RHABOEDO_000922.
9. Hexanoyl-[acp] + Malonyl-[acyl-carrier protein] => 3-Oxooctanoyl-[acp]. Hexanoyl-[acp] + Malonyl-[acyl-carrier protein] <=> 3-Oxooctanoyl-[acp] + CO2 + Acyl-carrier protein (R04957, EC 2.3.1.179). Catalysed by 3-oxoacyl-[acyl-carrier-protein] synthase II: RHABOEDO_001390.
10. 3-Oxooctanoyl-[acp] <=> (3R)-3-Hydroxyoctanoyl-[acyl-carrier protein]. (3R)-3-Hydroxyoctanoyl-[acyl-carrier protein] + NADP+ <=> 3-Oxooctanoyl-[acp] + NADPH + H+ (R04536, EC 1.1.1.100). Catalysed by 3-oxoacyl-[acyl-carrier protein] reductase: RHABOEDO_000767.
11. (3R)-3-Hydroxyoctanoyl-[acyl-carrier protein] <=> trans-Oct-2-enoyl-[acp]. (3R)-3-Hydroxyoctanoyl-[acyl-carrier protein] <=> trans-Oct-2-enoyl-[acp] + H2O (R04537, EC 4.2.1.59). Catalysed by 3-hydroxyacyl-[acyl-carrier-protein] dehydratase: RHABOEDO_000412.
12. trans-Oct-2-enoyl-[acp] <=> Octanoyl-[acp]. Octanoyl-[acp] + NAD+ <=> trans-Oct-2-enoyl-[acp] + NADH + H+ (R04958, EC 1.3.1.9). Catalysed by enoyl-[acyl-carrier protein] reductase I: RHABOEDO_000922. Alternatively: Octanoyl-[acp] + NADP+ <=> trans-Oct-2-enoyl-[acp] + NADPH + H+ (R04959, EC 1.3.1.10). Catalysed by enoyl-[acyl-carrier protein] reductase I: RHABOEDO_000922.
13. Octanoyl-[acp] + Malonyl-[acyl-carrier protein] => 3-Oxodecanoyl-[acp]. Octanoyl-[acp] + Malonyl-[acyl-carrier protein] <=> 3-Oxodecanoyl-[acp] + CO2 + Acyl-carrier protein (R04960, EC 2.3.1.179). Catalysed by 3-oxoacyl-[acyl-carrier-protein] synthase II: RHABOEDO_001390.
14. 3-Oxodecanoyl-[acp] <=> (3R)-3-Hydroxydecanoyl-[acyl-carrier protein]. (3R)-3-Hydroxydecanoyl-[acyl-carrier protein] + NADP+ <=> 3-Oxodecanoyl-[acp] + NADPH (R04534, EC 1.1.1.100). Catalysed by 3-oxoacyl-[acyl-carrier protein] reductase: RHABOEDO_000767.
15. (3R)-3-Hydroxydecanoyl-[acyl-carrier protein] <=> trans-Dec-2-enoyl-[acp]. (3R)-3-Hydroxydecanoyl-[acyl-carrier protein] <=> trans-Dec-2-enoyl-[acp] + H2O (R04535, EC 4.2.1.59). Catalysed by 3-hydroxyacyl-[acyl-carrier-protein] dehydratase: RHABOEDO_000412.
16. trans-Dec-2-enoyl-[acp] <=> Decanoyl-[acp]. Decanoyl-[acp] + NAD+ <=> trans-Dec-2-enoyl-[acp] + NADH + H+ (R04961, EC 1.3.1.9). Catalysed by enoyl-[acyl-carrier protein] reductase I: RHABOEDO_000922. Alternatively: Decanoyl-[acp] + NADP+ <=> trans-Dec-2-enoyl-[acp] + NADPH + H+ (R04962, EC 1.3.1.10). Catalysed by enoyl-[acyl-carrier protein] reductase I: RHABOEDO_000922.
17. Decanoyl-[acp] + Malonyl-[acyl-carrier protein] => 3-Oxododecanoyl-[acp]. Decanoyl-[acp] + Malonyl-[acyl-carrier protein] <=> 3-Oxododecanoyl-[acp] + CO2 + Acyl-carrier protein (R04963, EC 2.3.1.179). Catalysed by 3-oxoacyl-[acyl-carrier-protein] synthase II: RHABOEDO_001390.
18. 3-Oxododecanoyl-[acp] <=> (3R)-3-Hydroxydodecanoyl-[acyl-carrier protein]. (3R)-3-Hydroxydodecanoyl-[acyl-carrier protein] + NADP+ <=> 3-Oxododecanoyl-[acp] + NADPH + H+ (R04964, EC 1.1.1.100). Catalysed by 3-oxoacyl-[acyl-carrier protein] reductase: RHABOEDO_000767.
19. (3R)-3-Hydroxydodecanoyl-[acyl-carrier protein] <=> trans-Dodec-2-enoyl-[acp]. (3R)-3-Hydroxydodecanoyl-[acyl-carrier protein] <=> trans-Dodec-2-enoyl-[acp] + H2O (R04965, EC 4.2.1.59). Catalysed by 3-hydroxyacyl-[acyl-carrier-protein] dehydratase: RHABOEDO_000412.
20. trans-Dodec-2-enoyl-[acp] <=> Dodecanoyl-[acyl-carrier protein]. Dodecanoyl-[acyl-carrier protein] + NAD+ <=> trans-Dodec-2-enoyl-[acp] + NADH + H+ (R04724, EC 1.3.1.9). Catalysed by enoyl-[acyl-carrier protein] reductase I: RHABOEDO_000922. Alternatively: Dodecanoyl-[acyl-carrier protein] + NADP+ <=> trans-Dodec-2-enoyl-[acp] + NADPH + H+ (R04725, EC 1.3.1.10). Catalysed by enoyl-[acyl-carrier protein] reductase I: RHABOEDO_000922.
21. Dodecanoyl-[acyl-carrier protein] + Malonyl-[acyl-carrier protein] => 3-Oxotetradecanoyl-[acp]. Dodecanoyl-[acyl-carrier protein] + Malonyl-[acyl-carrier protein] <=> 3-Oxotetradecanoyl-[acp] + CO2 + Acyl-carrier protein (R04726, EC 2.3.1.179). Catalysed by 3-oxoacyl-[acyl-carrier-protein] synthase II: RHABOEDO_001390.
22. 3-Oxotetradecanoyl-[acp] <=> (3R)-3-Hydroxytetradecanoyl-[acyl-carrier protein]. (3R)-3-Hydroxytetradecanoyl-[acyl-carrier protein] + NADP+ <=> 3-Oxotetradecanoyl-[acp] + NADPH + H+ (R04566, EC 1.1.1.100). Catalysed by 3-oxoacyl-[acyl-carrier protein] reductase: RHABOEDO_000767.
23. (3R)-3-Hydroxytetradecanoyl-[acyl-carrier protein] <=> trans-Tetradec-2-enoyl-[acp]. (3R)-3-Hydroxytetradecanoyl-[acyl-carrier protein] <=> trans-Tetradec-2-enoyl-[acp] + H2O (R04568, EC 4.2.1.59). Catalysed by 3-hydroxyacyl-[acyl-carrier-protein] dehydratase: RHABOEDO_000412.
24. trans-Tetradec-2-enoyl-[acp] <=> Tetradecanoyl-[acp]. Tetradecanoyl-[acp] + NAD+ <=> trans-Tetradec-2-enoyl-[acp] + NADH + H+ (R04966, EC 1.3.1.9). Catalysed by enoyl-[acyl-carrier protein] reductase I: RHABOEDO_000922. Alternatively: Tetradecanoyl-[acp] + NADP+ <=> trans-Tetradec-2-enoyl-[acp] + NADPH + H+ (R04967, EC 1.3.1.10). Catalysed by enoyl-[acyl-carrier protein] reductase I: RHABOEDO_000922.
25. Tetradecanoyl-[acp] + Malonyl-[acyl-carrier protein] => 3-Oxohexadecanoyl-[acp]. Tetradecanoyl-[acp] + Malonyl-[acyl-carrier protein] <=> 3-Oxohexadecanoyl-[acp] + CO2 + Acyl-carrier protein (R04968, EC 2.3.1.179). Catalysed by 3-oxoacyl-[acyl-carrier-protein] synthase II: RHABOEDO_001390.
26. 3-Oxohexadecanoyl-[acp] <=> (3R)-3-Hydroxypalmitoyl-[acyl-carrier protein]. (3R)-3-Hydroxypalmitoyl-[acyl-carrier protein] + NADP+ <=> 3-Oxohexadecanoyl-[acp] + NADPH + H+ (R04543, EC 1.1.1.100). Catalysed by 3-oxoacyl-[acyl-carrier protein] reductase: RHABOEDO_000767.
27. (3R)-3-Hydroxypalmitoyl-[acyl-carrier protein] <=> trans-Hexadec-2-enoyl-[acp]. (3R)-3-Hydroxypalmitoyl-[acyl-carrier protein] <=> trans-Hexadec-2-enoyl-[acp] + H2O (R04544, EC 4.2.1.59). Catalysed by 3-hydroxyacyl-[acyl-carrier-protein] dehydratase: RHABOEDO_000412.
28. trans-Hexadec-2-enoyl-[acp] <=> Hexadecanoyl-[acp]. Hexadecanoyl-[acp] + NAD+ <=> trans-Hexadec-2-enoyl-[acp] + NADH + H+ (R04969, EC 1.3.1.9). Catalysed by enoyl-[acyl-carrier protein] reductase I: RHABOEDO_000922. Alternatively: Hexadecanoyl-[acp] + NADP+ <=> trans-Hexadec-2-enoyl-[acp] + NADPH + H+ (R04970, EC 1.3.1.10). Catalysed by enoyl-[acyl-carrier protein] reductase I: RHABOEDO_000922.

Fatty acid biosynthesis, initiation (module M00082, complete in this genome)
1. Acetyl-CoA <=> Malonyl-CoA. ATP + Acetyl-CoA + HCO3- <=> ADP + Orthophosphate + Malonyl-CoA (R00742, EC 6.4.1.2). Catalysed by acetyl-CoA carboxylase, biotin carboxylase subunit: RHABOEDO_001313; acetyl-CoA carboxylase carboxyl transferase subunit alpha: RHABOEDO_000742; acetyl-CoA carboxylase carboxyl transferase subunit beta: RHABOEDO_001532; acetyl-CoA carboxylase biotin carboxyl carrier protein: RHABOEDO_001314.
2. Malonyl-CoA => Malonyl-[acyl-carrier protein]. Malonyl-CoA + Acyl-carrier protein <=> CoA + Malonyl-[acyl-carrier protein] (R01626, EC 2.3.1.39). Catalysed by [acyl-carrier-protein] S-malonyltransferase: RHABOEDO_000766.
3. From the substrate of step 1: Acetyl-CoA => Acetyl-[acyl-carrier protein]. Reaction R01624. No gene is listed for this step.
4. Acetyl-[acyl-carrier protein] + Malonyl-[acyl-carrier protein] => Acetoacetyl-[acp]. Reaction R04355 (RHABOEDO_001390), as in step 1 of module M00083.
Alternative to steps 3-4: Acetyl-CoA + Malonyl-[acyl-carrier protein] => Acetoacetyl-[acp]. Acetyl-CoA + Malonyl-[acyl-carrier protein] <=> Acetoacetyl-[acp] + CoA + CO2 (R10707, EC 2.3.1.180). Catalysed by 3-oxoacyl-[acyl-carrier-protein] synthase III: RHABOEDO_000765.

Further reactions
Acyl-[acyl-carrier protein] + Malonyl-[acyl-carrier protein] => 3-Oxoacyl-[acyl-carrier protein]. Acyl-[acyl-carrier protein] + Malonyl-[acyl-carrier protein] <=> 3-Oxoacyl-[acyl-carrier protein] + CO2 + Acyl-carrier protein (R02768, EC 2.3.1.179). Catalysed by 3-oxoacyl-[acyl-carrier-protein] synthase II: RHABOEDO_001390.
3-Oxoacyl-[acyl-carrier protein] <=> (3R)-3-Hydroxyacyl-[acyl-carrier protein]. (3R)-3-Hydroxyacyl-[acyl-carrier protein] + NADP+ <=> 3-Oxoacyl-[acyl-carrier protein] + NADPH + H+ (R02767, EC 1.1.1.100). Catalysed by 3-oxoacyl-[acyl-carrier protein] reductase: RHABOEDO_000767.
(3R)-3-Hydroxyacyl-[acyl-carrier protein] <=> trans-2,3-Dehydroacyl-[acyl-carrier protein]. (3R)-3-Hydroxyacyl-[acyl-carrier protein] <=> trans-2,3-Dehydroacyl-[acyl-carrier protein] + H2O (R10208, EC 4.2.1.59). Catalysed by 3-hydroxyacyl-[acyl-carrier-protein] dehydratase: RHABOEDO_000412.
trans-2,3-Dehydroacyl-[acyl-carrier protein] <=> Acyl-[acyl-carrier protein]. Acyl-[acyl-carrier protein] + NAD+ <=> trans-2,3-Dehydroacyl-[acyl-carrier protein] + NADH + H+ (R01403, EC 1.3.1.9). Catalysed by enoyl-[acyl-carrier protein] reductase I: RHABOEDO_000922.
trans-2,3-Dehydroacyl-[acyl-carrier protein] <=> Acyl-[acyl-carrier protein]. Acyl-[acyl-carrier protein] + NADP+ <=> trans-2,3-Dehydroacyl-[acyl-carrier protein] + NADPH + H+ (R01404, EC 1.3.1.10). Catalysed by enoyl-[acyl-carrier protein] reductase I: RHABOEDO_000922.
Hexadecanoyl-[acp] + Malonyl-[acyl-carrier protein] => 3-Oxostearoyl-[acp]. Hexadecanoyl-[acp] + Malonyl-[acyl-carrier protein] <=> 3-Oxostearoyl-[acp] + Acyl-carrier protein + CO2 (R07762, EC 2.3.1.179). Catalysed by 3-oxoacyl-[acyl-carrier-protein] synthase II: RHABOEDO_001390.
3-Oxostearoyl-[acp] <=> (3R)-3-Hydroxyoctadecanoyl-[acyl-carrier protein]. 3-Oxostearoyl-[acp] + NADPH + H+ <=> (3R)-3-Hydroxyoctadecanoyl-[acyl-carrier protein] + NADP+ (R07763, EC 1.1.1.100). Catalysed by 3-oxoacyl-[acyl-carrier protein] reductase: RHABOEDO_000767.
(3R)-3-Hydroxyoctadecanoyl-[acyl-carrier protein] <=> (2E)-Octadecenoyl-[acp]. (3R)-3-Hydroxyoctadecanoyl-[acyl-carrier protein] <=> (2E)-Octadecenoyl-[acp] + H2O (R07764, EC 2.3.1.-, 4.2.1.-). Catalysed by 3-hydroxyacyl-[acyl-carrier-protein] dehydratase: RHABOEDO_000412.
(2E)-Octadecenoyl-[acp] <=> Octadecanoyl-[acyl-carrier protein]. (2E)-Octadecenoyl-[acp] + NADH + H+ <=> Octadecanoyl-[acyl-carrier protein] + NAD+ (R07765, EC 1.3.1.9). Catalysed by enoyl-[acyl-carrier protein] reductase I: RHABOEDO_000922.

Other genes on the map
RHABOEDO_000768: Acyl carrier protein [K02078]

Modules complete in this genome
Fatty acid biosynthesis, initiation (M00082)
Fatty acid biosynthesis, elongation (M00083)
